D-myo-inositol (1,4,5)-trisphosphate biosynthesis

Organism: Chlamydomonas reinhardtii
Source: ChlamyCyc 9.0 (computationally predicted pathway/genome database)

Identifier: PWY-6351
Synonyms: IP3 biosynthesis
Pathway class: Cyclitol Biosynthesis
Linked pathways: myo-inositol -> myo-inositol biosynthesis
Evidence: computational

Summary:
Supporting evidence for this pathway in Chlamydomonas reinhardtii: This pathway is on the list of Accept-If-Predicted Pathways (AIPP) generated for the COMET project, which includes pathways that are present widely throughout the plant kingdom. The AIPP list contains pathways that are automatically accepted if they are predicted for any plant species database. However, AIPP pathways are not automatically imported into databases if they are not predicted by the Pathologic program.

Summary from MetaCyc:

General Background

myo-Inositol-containing phospholipids play an important role in the control of cellular functions within eukaryotic cells, being part of the intracellular signal transductions pathways from various regulators, including hormones, neurotransmitters, growth factors, and serum [PMID 164246]. When these regulators interact with their receptors in cell membranes, they induce the hydrolysis of certain phosphoinositides to produce second messenger molecules.

A particularly important reaction is the cleavage of 1-phosphatidyl-1D-myo-inositol 4,5-bisphosphate, which produces two important secondary messaengers. One of the cleavage products, D-myo-inositol (1,4,5)-trisphosphate, mobilizes Ca2+ ions from intracellular vesicular stores [PMID 6605482, 6146314] while the other product, 1,2-diacyl-sn-glycerol, activates protein kinase C [PMID 438153, 6232463], resulting in a variety of biochemical and pharmacological responses. The second messengers derived from inositol phospholipids are crucial for initiation of cellular activation, proliferation, differentiation and apoptosis.

Variability in the sensitivity of individual receptors to D-myo-inositol (1,4,5)-trisphosphate is a key factor that determines whether transient fluxes of Ca2+ release are destined to remain a localized phenomenon, or instead are recruited to produce calcium waves that sweep across the cell.

About This Pathway

Phosphatidylinositol is synthesized from CDP-diacylglycerol and myo-inositol by phosphatidylinositol synthase.

This compound can be phosphorylated by several kinases. In this pathway, it is converted by phosphatidylinositol 4-kinase enzymes to phosphatidylinositol 4-phosphate, which is phosphorylated again by phosphatidylinositol-4-phosphate 5-kinases to form phosphatidylinositol 4,5-bisphosphate. Even though it has been shown that phosphatidylinositol 4,5-bisphosphate is also synthesized from phosphatidylinositol 5-phosphate [PMID 9367159], it is generally accepted that the majority of the phosphatidylinositol 4,5-bisphosphate in mammalian cells comes from phosphatidylinositol 4-phosphate phosphorylation [PMID 12897244].

The last step in this pathway, which is the most important, is catalyzed by phospholipase C enzymes. These enzymes, acting in response to receptor activation, cleave phosphatidylinositol-4,5-bisphosphate to 1,2-diacylglycerol (DAG) and D-myo-inositol (1,4,5)-trisphosphate (IP3).

This signal transduction pathway is common to all eukaryotes, and these enzymes are found from yeast to mammals [PMID 4301226]. However, while yeast only have one or two isoform for each enzyme, mammals have very many isoforms (not all of which are presented here) that are expressed in different tissues and under different circumstances. The presence of so many isoforms enables the transducton of multiple signals without interference in complex networks of signaling cascades that are not yet well understood [PMID 18341203].

For example, humans have at least four isoforms of phosphatidylinositol 4-kinase, four isoforms of phosphatidylinositol-4-phosphate 5-kinase, and eleven isoforms of phospholipase C enzymes that belong to at least six distinct classes [PMID 11395409, 12117804, 17895620].

Reactions in order:
1. a CDP-diacylglycerol + myo-inositol => a 1-phosphatidyl-1D-myo-inositol + CMP + H+ (EC 2.7.8.11; 2.7.8.11-RXN)
   enzyme: phosphatidylinositol synthase, encoded by Cre03.g204751, Cre10.g419800; evidence: computational
2. a 1-phosphatidyl-1D-myo-inositol + ATP => a 1-phosphatidyl-1D-myo-inositol 4-phosphate + ADP + H+ (EC 2.7.1.67; 1-PHOSPHATIDYLINOSITOL-KINASE-RXN)
   enzyme: phosphatidylinositol 4-kinase, encoded by Cre05.g245550, Cre02.g100300, Cre06.g304650; evidence: computational
3. a 1-phosphatidyl-1D-myo-inositol 4-phosphate + ATP => a 1-phosphatidyl-1D-myo-inositol 4,5-bisphosphate + ADP + H+ (EC 2.7.1.68; 2.7.1.68-RXN)
   enzyme: phosphatidylinositol 4 phosphate 5 kinase, encoded by Cre17.g731600, Cre06.g249950, Cre17.g729850, Cre09.g400478; evidence: computational
4. a 1-phosphatidyl-1D-myo-inositol 5-phosphate + ATP => a 1-phosphatidyl-1D-myo-inositol 4,5-bisphosphate + ADP + H+ (EC 2.7.1.149; 2.7.1.149-RXN)
   no enzyme is linked to this step in the database
5. a 1-phosphatidyl-1D-myo-inositol 4,5-bisphosphate + H2O => a 1,2-diacyl-sn-glycerol + D-myo-inositol (1,4,5)-trisphosphate + H+ (EC 3.1.4.11; 3.1.4.11-RXN)
   enzyme: 1-phosphatidylinositol-4,5-bisphosphate phosphodiesterase, encoded by Cre06.g270200, Cre06.g266200; evidence: computational
   follows step 3

Genes (11): Cre03.g204751, Cre10.g419800, Cre05.g245550, Cre02.g100300, Cre06.g304650, Cre17.g731600, Cre06.g249950, Cre17.g729850, Cre09.g400478, Cre06.g270200, Cre06.g266200
